Organism: Paroceanicella profunda D4M1, genome GCF_005887635.2 (Alphaproteobacteria); 5 of 13 orthologous groups of one pathway present.

- PanE, Ketopantoate reductase (COG1893; EC 1.1.1.169): FDP22_RS22075 (WP_138577064.1, 331 aa)
- CoaA, Pantothenate kinase (COG1072; EC 2.7.1.33): FDP22_RS22315 (WP_239032021.1, 224 aa)
- CoaBC, Phosphopantothenoylcysteine synthetase (COG0452; EC 4.1.1.36;EC 6.3.2.5): FDP22_RS07310 (WP_138572333.1, 398 aa)
- CoaD, Phosphopantetheine adenylyltransferase (COG0669; EC 2.7.7.3): FDP22_RS13000 (WP_138574248.1, 165 aa)
- CoaE, Dephospho-CoA kinase (COG0237; EC 2.7.1.24): FDP22_RS05580 (WP_138575700.1, 199 aa)
Not found in this genome: PanB (COG0413), PanD (COG0853), GadA (COG0076), PanC (COG0414), aPPS (COG1701), PanK (COG5146), PoK (COG1829), CAB4 (COG1019)

Pathway or system: Pantothenate/CoA biosynthesis.
